Phytohormone action > auxin > perception and signal transduction
Daucus carota, MapMan bin assignment (PLAZA 5.0)

Identifier: 11.2.2
Parent bin: Phytohormone action > auxin
Child terms with annotated genes: Phytohormone action > auxin > perception and signal transduction > substrate adaptor of SCF ubiquitin ligase (TIR1/AFB) (8); Phytohormone action > auxin > perception and signal transduction > transcriptional repressor (IAA/AUX) (33); Phytohormone action > auxin > perception and signal transduction > transcriptional co-repressor (TPL/TPR) (5); Phytohormone action > auxin > perception and signal transduction > signal mediator (ARF7/ARF19) (2)

Phytohormone action > auxin > perception and signal transduction > substrate adaptor of SCF ubiquitin ligase (TIR1/AFB) (8):
- DCAR_004140
- DCAR_008072
- DCAR_012425
- DCAR_012874
- DCAR_016627
- DCAR_018358
- DCAR_019294
- DCAR_028134

Phytohormone action > auxin > perception and signal transduction > transcriptional repressor (IAA/AUX) (33):
DCAR_002353 DCAR_002354 DCAR_007553 DCAR_007554 DCAR_007573 DCAR_010763 DCAR_012061 DCAR_012295 DCAR_012516 DCAR_012517 DCAR_012591 DCAR_014699 DCAR_016187 DCAR_016204 DCAR_016230 DCAR_016231 DCAR_017798 DCAR_018241 DCAR_018447 DCAR_018448 DCAR_021321 DCAR_023070 DCAR_023629 DCAR_024202 DCAR_026353
DCAR_026749 DCAR_027268 DCAR_027269 DCAR_027352 DCAR_028688 DCAR_030712 DCAR_030713 DCAR_030810

Phytohormone action > auxin > perception and signal transduction > transcriptional co-repressor (TPL/TPR) (5):
DCAR_009319, DCAR_021358, DCAR_004254, DCAR_021347, DCAR_025528

Phytohormone action > auxin > perception and signal transduction > signal mediator (ARF7/ARF19) (2):
DCAR_011930, DCAR_020464
